MapMan bin: Protein homeostasis > protein quality control > Hsp60 chaperone system > chaperone (Hsp60)
Species: Spirodela polyrhiza
Database: MapMan bin assignment (MapMan store resource 545)
Identifier: 19.1.7.1
Parent bin: Protein homeostasis > protein quality control > Hsp60 chaperone system

Genes assigned to this bin (9):
- spipo11g0060100
- spipo12g0014200
- spipo13g0017200
- spipo14g0011400
- spipo16g0039200
- spipo17g0043100
- spipo1g0025400
- spipo5g0039700
- spipo5g0043900
